Multi-process regulation > phosphatidylinositol and inositol phosphate system > biosynthesis > phosphatidylinositol kinase activities > phosphatidylinositol 4-kinase activities > phosphatidylinositol 4-kinase (PI4K-beta)
Fragaria vesca, MapMan bin assignment (PLAZA 5.0)

Identifier: 27.5.1.4.2.2
Parent bin: Multi-process regulation > phosphatidylinositol and inositol phosphate system > biosynthesis > phosphatidylinositol kinase activities > phosphatidylinositol 4-kinase activities

Genes assigned to this bin (1):
- FvH4_1g24240
